Protoporphyrin-IX biosynthesis in Aquipseudomonas campi

Class: Porphyrin-containing compound metabolism. Proteins placed by automatic annotation (unreviewed entries).

Sub-pathway: 5-aminolevulinate from L-glutamyl-tRNA(Glu)
Step 1 of 2: glutamyl-tRNA reductase (EC 1.2.1.70). Genes: hemA (HNE05_02595, A0A6M8FDW1)
  (S)-4-amino-5-oxopentanoate + tRNA(Glu) + NADP(+) = L-glutamyl-tRNA(Glu) + NADPH + H(+) [RHEA:12344]
Step 2 of 2: glutamate-1-semialdehyde 2,1-aminomutase (EC 5.4.3.8). Genes: hemL (HNE05_14790, A0A6M8FKY9)
  (S)-4-amino-5-oxopentanoate = 5-aminolevulinate [RHEA:14265]

Sub-pathway: coproporphyrinogen-III from 5-aminolevulinate
Step 1 of 4: porphobilinogen synthase (EC 4.2.1.24). Genes: hemB (HNE05_16575, A0A6M8FJQ2)
  2 5-aminolevulinate = porphobilinogen + 2 H2O + H(+) [RHEA:24064]
Step 2 of 4: hydroxymethylbilane synthase (EC 2.5.1.61). Genes: hemC (HNE05_16655, A0A6M8GAD2)
  4 porphobilinogen + H2O = hydroxymethylbilane + 4 NH4(+) [RHEA:13185]
Step 3 of 4: uroporphyrinogen-III synthase (EC 4.2.1.75). Genes: HNE05_16650 (A0A6M8FC59)
  hydroxymethylbilane = uroporphyrinogen III + H2O [RHEA:18965]
Step 4 of 4: uroporphyrinogen decarboxylase (EC 4.1.1.37). Genes: hemE (HNE05_15670, A0A6M8FEV8)
  uroporphyrinogen III + 4 H(+) = coproporphyrinogen III + 4 CO2 [RHEA:19865]

Sub-pathway: protoporphyrinogen-IX from coproporphyrinogen-III (AdoMet route)
Step 1 of 1: coproporphyrinogen dehydrogenase (EC 1.3.98.3). Genes: hemN (HNE05_07050, A0A6M8F3S5)
  coproporphyrinogen III + 2 S-adenosyl-L-methionine = protoporphyrinogen IX + 2 5'-deoxyadenosine + 2 L-methionine + 2 CO2 [RHEA:15425]

Sub-pathway: protoporphyrinogen-IX from coproporphyrinogen-III (O2 route)
Step 1 of 1: coproporphyrinogen oxidase (EC 1.3.3.3). Genes: hemF (HNE05_17785, A0A6M8FKG9)
  coproporphyrinogen III + O2 + 2 H(+) = protoporphyrinogen IX + 2 CO2 + 2 H2O [RHEA:18257]

Sub-pathway: protoporphyrin-IX from protoporphyrinogen-IX
Step 1 of 1. Genes: hemJ (HNE05_20380, A0A6M8FLV3)
  protoporphyrinogen IX + 3 A = protoporphyrin IX + 3 AH2 [RHEA:62000]
